198815.4 (emmamglass/ProbioticsAndWomensHealth): Histidine metabolism
Organism: Vibrio superstes
12 reactions and 19 genes.
The model file names no subsystems; reactions are grouped by the subsystem or pathway that their identifiers have in BiGG, VMH, KEGG or MetaCyc, so a group may be only a fragment of its pathway.
The model names genes by KEGG entries, such as vbr:A6E01_05270. These are probably homologs, not this organism's own genes.

1. Phosphoribosyladenosine Triphosphate:Pyrophosphate Phosphoribosyltransferase (rxn19213_c), EC 2.4.2.17
   ATP + PRPP → Phosphoribosyl-ATP + PPi + H+  (cytosol)
   Genes: vbr:A6E01_05270

2. Phosphoribosyl-Atp Pyrophosphatase (rxn19898_c), EC 3.6.1.31
   H2O + Phosphoribosyl-ATP → Phosphoribosyl-AMP + PPi + 2 H+  (cytosol)
   Genes: vbr:A6E01_05305 or vff:VITFI_CDS0187

3. 1-(5-phospho-D-ribosyl)-AMP 1,6-hydrolase (rxn30697_c), EC 3.5.4.19
   H2O + Phosphoribosyl-AMP ⇌ phosphoribosylformiminoaicar-phosphate  (cytosol)
   Genes: vbr:A6E01_05305 or vff:VITFI_CDS0187

4. 1-(5-Phosphoribosyl)-5-[(5-Phosphoribosylamino)Methylideneamino]Imidazole-4-Carboxamide Ketol-Isomerase (rxn20608_c), EC 5.3.1.16
   phosphoribosylformiminoaicar-phosphate ⇌ phosphoribulosylformimino-AICAR-phosphate  (cytosol)
   Genes: chit:FW415_10855 or vbr:A6E01_05295

5. GLUTAMIDOTRANS-RXN (rxn19830_c), EC 2.4.2.-, 4.1.3.-, 4.3.2.10
   L-Glutamine + phosphoribulosylformimino-AICAR-phosphate → L-Glutamate + H+ + D-erythro-imidazol-glycerol-phosphate + AICAR  (cytosol)
   Genes: vbr:A6E01_05300 or rsy:RSUY_05230 or vbr:A6E01_05290

6. 5-Amino-2-oxopentanoate:2-oxoglutarate aminotransferase (rxn38148_c), EC 2.6.1.9
   imidazole acetol-phosphate + L-Glutamate ⇌ L-histidinol-phosphate + 2-Oxoglutarate  (cytosol)
   Genes: vbr:A6E01_13505 or vbr:A6E01_05280 or cku:UL82_00420

7. HISTIDPHOS-RXN (rxn30698_c), EC 3.1.3.15
   H2O + L-histidinol-phosphate → L-Histidinol + Phosphate  (cytosol)
   Genes: vbr:A6E01_05285 or ccv:CCV52592_0277

8. Histidinol dehydrogenase (rxn19896_c), EC 1.1.1.23
   NAD + L-Histidinol ⇌ NADH + H+ + L-Histidinal  (cytosol)
   Genes: vbr:A6E01_05275

9. Histidinal dehydrogenase (rxn19892_c), EC 1.1.1.23
   L-Histidinal + H2O + NAD ⇌ L-Histidine + NADH + 2 H+  (cytosol)
   Genes: vbr:A6E01_05275

10. D-erythro-1-(Imidazol-4-yl)glycerol 3-phosphate hydro-lyase (rxn30708_c), EC 4.2.1.19
   D-erythro-imidazol-glycerol-phosphate → H2O + imidazole acetol-phosphate  (cytosol)
   Genes: vbr:A6E01_05285

11. Imidazole acetaldehyde:NAD+ oxidoreductase (rxn32516_c), EC 1.2.1.3
   Imidazole acetaldehyde + H2O + NAD ⇌ 4-Imidazoleacetate + NADH + 2 H+  (cytosol)
   Genes: cad:Curi_c27520 or bxe:Bxe_A0172 or sld:T261_0279

12. 4-imidazolone-5-propanoate amidohydrolase (rxn01642_c), EC 3.5.2.7
   4-Imidazolone-5-propanoate + H2O → N-Formimino-L-glutamate  (cytosol)
   Genes: slx:SLAV_22705 or cber:B5D82_10275